Glycerophospholipid metabolism in Caulobacter endophyticus

Class: Membrane lipid metabolism. Proteins placed by automatic annotation (unreviewed entries).

Member: glycerol-3-phosphate dehydrogenase [NAD(P)(+)] (EC 1.1.1.94); glycerol-3-phosphate dehydrogenase (NAD(+)) (EC 1.1.1.8). Genes: gpsA (DDF67_19660, A0A2T9JL34)
  sn-glycerol 3-phosphate + NAD(+) = dihydroxyacetone phosphate + NADH + H(+) [RHEA:11092]
  sn-glycerol 3-phosphate + NADP(+) = dihydroxyacetone phosphate + NADPH + H(+) [RHEA:11096]
